Pathway: Ascorbate and aldarate metabolism - Micrococcus porci
KEGG pathway mpor00053
Organism: Micrococcus porci (Prokaryotes > Bacteria > Actinomycetota > Micrococcus)
Projected from a reference pathway through KEGG orthologs, so not all of it need apply to this organism.
Class: Metabolism > Carbohydrate metabolism

Reactions:
* UDP-glucose => UDP-glucuronate. UDP-glucose + H2O + 2 NAD+ <=> UDP-glucuronate + 2 NADH + 2 H+ (R00286, EC 1.1.1.22). Catalysed by UDPglucose 6-dehydrogenase: KW076_09895.
* D-Glucuronolactone <=> D-Glucarate. D-Glucuronolactone + NAD+ + 2 H2O <=> D-Glucarate + NADH + H+ (R02957, EC 1.2.1.3). Catalysed by aldehyde dehydrogenase (NAD+): KW076_01415.
* 2,5-Dioxopentanoate <=> 2-Oxoglutarate. 2,5-Dioxopentanoate + NADP+ + H2O <=> 2-Oxoglutarate + NADPH + H+ (R00264, EC 1.2.1.3). Catalysed by aldehyde dehydrogenase (NAD+): KW076_01415.

Compounds on the reference map, across all species:
Pyruvate; 2-Oxoglutarate; UDP-glucose; Ascorbate; GDP-mannose; myo-Inositol; UDP-glucuronate; D-Glucuronate; D-Arabinose; D-Xylulose 5-phosphate; L-Arabinose; D-Galacturonate; 2,5-Dioxopentanoate; L-Arabinonate; D-Tagaturonate; UDP-D-galacturonate; 3-Dehydro-L-gulonate; D-Arabinono-1,4-lactone; 5-Dehydro-4-deoxy-D-glucarate; 2-Dehydro-3-deoxy-L-arabinonate; L-Gulonate; D-Glucarate; D-Arabinonate; D-Galactarate; L-Gulono-1,4-lactone; Monodehydroascorbate; L-Ribulose 5-phosphate; L-Arabinono-1,4-lactone; L-Galactono-1,4-lactone; 2-Hydroxy-3-oxopropanoate; Threonate; L-Galactose; GDP-L-galactose; D-Glucuronolactone; beta-D-Glucuronoside; 3-Dehydro-L-threonate; L-xylo-Hexulonolactone; L-Xylulose 5-phosphate; 2-Dehydro-3-deoxy-D-xylonate; 2-Dehydro-3-deoxy-D-glucarate; 1-Phospho-alpha-D-galacturonate; (4R,5S)-4,5,6-Trihydroxy-2,3-dioxohexanoate; D-Glucuronate 1-phosphate; L-Xylonate; L-Lyxonate; Dehydroascorbate; Dehydro-D-arabinono-1,4-lactone; 3-Dehydro-L-gulonate 6-phosphate; L-Gulose; L-Gulose 1-phosphate; GDP-L-gulose; beta-L-Galactose 1-phosphate; L-Galactonate; L-Ascorbate 6-phosphate; D-Galactaro-1,5-lactone; D-Galactaro-1,4-lactone; L-Galactono-1,5-lactone

Related pathways:
* Citrate cycle (TCA cycle); Pentose and glucuronate interconversions; Fructose and mannose metabolism; Amino sugar and nucleotide sugar metabolism; Glyoxylate and dicarboxylate metabolism
